Galactose metabolism in Adhaeribacter arboris

Class: Carbohydrate metabolism. Proteins placed by automatic annotation (unreviewed entries).

Member: galactokinase (EC 2.7.1.6). Genes: galK (AHMF7605_14835, A0A2T2YGT1)
  alpha-D-galactose + ATP = alpha-D-galactose 1-phosphate + ADP + H(+) [RHEA:13553]
Member: UDP-glucose--hexose-1-phosphate uridylyltransferase (EC 2.7.7.12). Genes: AHMF7605_14830 (A0A2T2YGP7)
  alpha-D-galactose 1-phosphate + UDP-alpha-D-glucose = alpha-D-glucose 1-phosphate + UDP-alpha-D-galactose [RHEA:13989]
Member: UDP-glucose 4-epimerase (EC 5.1.3.2). Genes: galE (AHMF7605_18760, A0A2T2YIR7)
  UDP-alpha-D-glucose = UDP-alpha-D-galactose [RHEA:22168]
